Organism: Photorhabdus australis subsp. thailandensis. Proteins placed by automatic annotation (unreviewed entries).

Member: glycerol-3-phosphate dehydrogenase [NAD(P)(+)] (EC 1.1.1.94); glycerol-3-phosphate dehydrogenase (NAD(+)) (EC 1.1.1.8). Genes: gpsA (Ppb6_00321, A0A1C0U932)
  sn-glycerol 3-phosphate + NAD(+) = dihydroxyacetone phosphate + NADH + H(+) [RHEA:11092]
  sn-glycerol 3-phosphate + NADP(+) = dihydroxyacetone phosphate + NADPH + H(+) [RHEA:11096]

Pathway: glycerophospholipid metabolism (membrane lipid metabolism) in Photorhabdus australis subsp. thailandensis.
